Organism: Citrus clementina
Source: MapMan bin assignment (PLAZA 5.0)

Genes assigned to this bin (1):
- LOC18045848 (electron transfer flavoprotein-ubiquinone oxidoreductase, mitochondrial)

MapMan bin: Amino acid metabolism > degradation > branched-chain amino acid > acyl-CoA dehydrogenase oxidation > electron transfer flavoprotein-ubiquinone oxidoreductase (ETF-QO)
Identifier: 4.2.7.8.2
Parent bin: Amino acid metabolism > degradation > branched-chain amino acid > acyl-CoA dehydrogenase oxidation
